AMP biosynthesis via salvage pathway in Pseudomonas laurylsulfativorans

Class: Purine metabolism. Proteins placed by automatic annotation (unreviewed entries).

Sub-pathway: AMP from ADP
Step 1 of 1: adenylate kinase (EC 2.7.4.3). Genes: adk (B0D71_08400, A0A2S3VTC4)
  AMP + ATP = 2 ADP [RHEA:12973]

Sub-pathway: AMP from adenine
Step 1 of 1: adenine phosphoribosyltransferase (EC 2.4.2.7). Genes: apt (B0D71_11900, A0A2S3VQE4)
  AMP + diphosphate = 5-phospho-alpha-D-ribose 1-diphosphate + adenine [RHEA:16609]
